Organism: Zea mays Ky21
Source: MaizeGDB_E2P2_Ky21 E2P2 pathway table (computationally predicted pathway/genome database)

Steps:
1. glycerone phosphate + NAD(P)H + H+ => sn-glycerol 3-phosphate + NAD(P)+ (EC 1.1.1.94)
   no enzyme is linked to this step in the database
2. an acyl-CoA + sn-glycerol 3-phosphate => a 2-lysophosphatidate + coenzyme A (EC 2.3.1.15)
   enzyme: glycerol-3-phosphate 1-O-acyltransferase, encoded by Zm00031ab005550, Zm00031ab025460, Zm00031ab050170, Zm00031ab058770, Zm00031ab065900, Zm00031ab120010, Zm00031ab132120, Zm00031ab141850, Zm00031ab152720, Zm00031ab165070, Zm00031ab179670, Zm00031ab234090, Zm00031ab300850, Zm00031ab336550, Zm00031ab361720, Zm00031ab365520, Zm00031ab373240, Zm00031ab412050
3. an acyl-CoA + a 2-lysophosphatidate => a phosphatidate + coenzyme A (EC 2.3.1.51)
   enzyme: 1-acylglycerol-3-phosphate O-acyltransferase, encoded by Zm00031ab107120, Zm00031ab119330, Zm00031ab156780, Zm00031ab172250, Zm00031ab230030, Zm00031ab303320
4. CTP + a phosphatidate + H+ => a CDP-diacylglycerol + diphosphate (EC 2.7.7.41)
   enzyme: phosphatidate cytidylyltransferase, encoded by Zm00031ab102080, Zm00031ab158010, Zm00031ab209670, Zm00031ab217180, Zm00031ab240140, Zm00031ab385240

Genes (30): Zm00031ab005550, Zm00031ab025460, Zm00031ab050170, Zm00031ab058770, Zm00031ab065900, Zm00031ab120010, Zm00031ab132120, Zm00031ab141850, Zm00031ab152720, Zm00031ab165070, Zm00031ab179670, Zm00031ab234090, Zm00031ab300850, Zm00031ab336550, Zm00031ab361720, Zm00031ab365520, Zm00031ab373240, Zm00031ab412050, Zm00031ab107120, Zm00031ab119330, Zm00031ab156780, Zm00031ab172250, Zm00031ab230030, Zm00031ab303320, Zm00031ab102080, Zm00031ab158010, Zm00031ab209670, Zm00031ab217180, Zm00031ab240140, Zm00031ab385240

This is the pathway CDP-diacylglycerol biosynthesis I

Identifier: PWY-5667
Synonyms: CDP-diacylglycerol biosynthesis
Pathway class: CDP-diacylglycerol Biosynthesis
Part of: phosphatidylglycerol biosynthesis II (non-plastidic)
Linked pathways: glycerone phosphate -> glycolysis I (from glucose 6-phosphate); a CDP-diacylglycerol -> cardiolipin biosynthesis I -> phosphatidylserine and phosphatidylethanolamine biosynthesis I
Evidence in the reference record: experimental

Summary (from the reference record of this pathway):
Phospholipids are important membrane components. Most of the phospholipids belong to the category of phosphoglycerides. The simplest phosphoglycerides, which are known as phosphatidates, are composed of a glycerol molecule attached to two fatty acids and one phosphate group. The carboxyl group of each fatty acid is esterified to the hydroxyl groups on carbon-1 and carbon-2 of the glycerol molecule, while the phosphate group is attached to carbon-3 by an ester link. Phosphatidates are precursors for many phosphoglycerides found in animals, plants and yeast, including a phosphatidylinositol, a phosphatidylserine, a phosphatidylethanolamine, and a cardiolipin. As part of the synthesis of these phosphoglycerides, either the phosphatidate or the modifying compound need to be activated by CTP. In some cases, the modifying compound is activated, as in the case of choline and ethanolamine, which form CDP-choline and CDP-ethanolamine, respectively. However, in the case of other compounds, such as L-serine and myo-inositol, the phosphatidate is activated first, forming a CDP-diacylglycerol, which then reacts with the modifying compound to form the phosphoglyceride. In plants, this pathway is found in the cytosol. A variant pathway, CDP-diacylglycerol biosynthesis II operates in the plastid and provides the primary source of phosphatidyl glycerol in the plastids. More information can be found in superpathway of phospholipid biosynthesis II (plants).
